Organism: Panicum virgatum
Source: SwitchgrassCyc enzyme list, placed on PMN pathways by enzyme name (computationally predicted pathway/genome database)

Steps:
1. spermidine + NAD+ => (E)-(4-aminobutylidene)(3-aminopropyl)amine + NADH + H+
   enzyme: deoxyhypusine synthase, encoded by Pavir.9KG028198, Pavir.9NG108600, Pavir.9NG297500
2. (E)-(4-aminobutylidene)(3-aminopropyl)amine + a [deoxyhypusine synthase]-L-lysine => a [deoxyhypusine synthase]-N-(4-aminobutylidene)-lysine + propane-1,3-diamine
   enzyme: deoxyhypusine synthase, encoded by Pavir.9KG028198, Pavir.9NG108600, Pavir.9NG297500
3. a [deoxyhypusine synthase]-N-(4-aminobutylidene)-lysine + an [eIF5A-precursor]-lysine => an [eIF5A-precursor]-N-(4-aminobutylidene)-lysine + a [deoxyhypusine synthase]-L-lysine + H+
   enzyme: deoxyhypusine synthase, encoded by Pavir.9KG028198, Pavir.9NG108600, Pavir.9NG297500
4. an [eIF5A-precursor]-N-(4-aminobutylidene)-lysine + NADH + H+ => an [eIF5A-precursor]-deoxyhypusine + NAD+
   enzyme: deoxyhypusine synthase, encoded by Pavir.9KG028198, Pavir.9NG108600, Pavir.9NG297500
5. an [eIF5A-precursor]-deoxyhypusine + dioxygen + a reduced two electron carrier => an [eIF5A]-hypusine + H2O + an oxidized electron carrier (EC 1.14.99.29)
   enzyme: deoxyhypusine hydroxylase, encoded by Pavir.1NG554500, Pavir.3KG296027, Pavir.1KG435150

Genes (6): Pavir.9KG028198, Pavir.9NG108600, Pavir.9NG297500, Pavir.1NG554500, Pavir.3KG296027, Pavir.1KG435150

The pathway described above is: hypusine biosynthesis

Identifier: PWY-5905
Pathway class: Modification of Amino Acid Within Proteins
Evidence in the reference record: computational

Summary (from the reference record of this pathway):
The eucaryotic translation initiation factor 5A (elF-5A) present in all eucaryotic cells undergo post translational modification to become activate, which then participates in the initiation of protein synthesis. The elF-5A modification involves the addition of a butylamine residue derived from spermidine to a highly conserved lysine in the elF-5A [PMID 11278418]. This results in the formation of an unusual amino acid called hypusine and yields the activated elF-5A. The biosynthesis of hypusine occurs exclusively in this protein by two enzymatic steps, the first being deoxyhypusine synthase and the second being deoxyhypusine hydroxylase [PMID 10542236]. The biosynthesis of hypusine involves two enzymatic steps, the first of these enzymes have been isolated and characterized from several plants and homologue's for the second have been identified in Arabidopsis and Oryza genome sequence, though their isolation has not been done yet. In tomato, the finding that there is an increase in the abundance of DHS mRNA as well as elf5A mRNA senescing flowers and fruits as well as environmentally stressed leaves indicates that this enzyme plays a role in programmed cell death [PMID 11278418]. The antisense suppression of deoxyhypusine synthase in tomato dealys fruit softening and alters growth and development [PMID 15951486]. The biosynthesis of hypusine is found in eukaryotes and the DHS and DOHH enzymes are highly conserved indicating that the fundamental cellular function of elF5A is maintained in mammalian cell proliferation. The strict substrate specificity for hypusine modification provides a window for drug targeting of the enzymes involved in biosynthesis particularly in aberrant cell proliferation [PMID 17476569].
